Base excision repair - Cornus florida (flowering dogwood)
KEGG pathway cflo03410
Organism: Cornus florida (flowering dogwood) (Eukaryotes > Plants > Eudicots > Dogwood family)
Derived from the reference map by orthology, which does not show that the pathway is active here.
Only part of this genome's gene assignments is listed here.
Class: Genetic Information Processing > Replication and repair

Genes
132270165: DNA polymerase epsilon subunit 1 [K02324; EC 2.7.7.7]
132293638: DNA polymerase epsilon subunit 2 [K02325; EC 2.7.7.7]
132267342: DNA polymerase delta subunit 1 [K02327; EC 2.7.7.7]
132313655: DNA polymerase delta subunit 2 [K02328]
132299523: flap endonuclease-1 [K04799; EC 3.1.-.-]
132311798: replication factor C subunit 1 [K10754]
132313696: replication factor C subunit 3 [K10756]
132266907: tyrosyl-DNA phosphodiesterase 1 [K10862; EC 3.1.4.-]
132313326: aprataxin [K10863; EC 3.6.1.70, 3.6.1.71, 3.6.1.72]
132268823: poly [ADP-ribose] polymerase 2 [K28005; EC 2.4.2.30]
